Organism: Avibacterium paragallinarum FARPER-174, genome GCF_003864155.1 (Gammaproteobacteria); 15 of 23 orthologous groups of one pathway present.

- AroG1, 3-deoxy-D-arabino-heptulosonate 7-phosphate (DAHP) synthase (COG0722; EC 2.5.1.54): EIA51_RS05365 (WP_167316928.1, 355 aa), EIA51_RS05840 (WP_035684781.1, 358 aa)
- AroB, 3-dehydroquinate synthetase (COG0337; EC 4.2.3.4): EIA51_RS02575 (WP_035688110.1, 362 aa)
- AroQ, 3-dehydroquinate dehydratase (COG0757; EC 4.2.1.10): EIA51_RS11090 (WP_035686426.1, 150 aa)
- AroE, Shikimate 5-dehydrogenase (COG0169; EC 1.1.1.25): EIA51_RS00535 (WP_046097203.1, 266 aa), EIA51_RS10400 (WP_046097228.1, 272 aa)
- AroK, Shikimate kinase (COG0703; EC 2.7.1.71): EIA51_RS02570 (WP_035688108.1, 175 aa)
- AroA, 5-enolpyruvylshikimate-3-phosphate synthase (COG0128; EC 2.5.1.19): EIA51_RS03820 (WP_035686788.1, 430 aa)
- PheA, Chorismate mutase (COG1605; EC 5.4.99.5): EIA51_RS03515 (WP_035687554.1, 387 aa), EIA51_RS05845 (WP_035684778.1, 374 aa)
- PheA2, Prephenate dehydratase (COG0077; EC 4.2.1.51): EIA51_RS03515 (WP_035687554.1, 387 aa)
- TyrA, Prephenate dehydrogenase (COG0287; EC 1.3.1.12): EIA51_RS05845 (WP_035684778.1, 374 aa)
- TrpE, Anthranilate/para-aminobenzoate synthases component I (COG0147): EIA51_RS01960 (WP_017807301.1, 331 aa), EIA51_RS07460 (WP_035685972.1, 514 aa)
- PabA, Anthranilate/para-aminobenzoate synthase component II (glutamine amidotransferase) (COG0512): EIA51_RS01965 (WP_035687955.1, 189 aa), EIA51_RS07465 (WP_035685976.1, 193 aa)
- TrpD, Anthranilate phosphoribosyltransferase glycosyltransferase domain (COG0547; EC 2.4.2.18): EIA51_RS07475 (WP_035685982.1, 334 aa)
- TrpF, Phosphoribosylanthranilate isomerase (COG0135; EC 5.3.1.24): EIA51_RS07480 (WP_035685984.1, 469 aa)
- TrpC, Indole-3-glycerol phosphate synthase (COG0134; EC 4.1.1.48): EIA51_RS07480 (WP_035685984.1, 469 aa)
- TrpA, Tryptophan synthase alpha chain (COG0159; EC 4.2.1.20): EIA51_RS07490 (WP_035685989.1, 268 aa)
Not found in this genome: AroGA (COG2876), AroG2 (COG3200), AroD (COG0710), AroK2 (COG1685), AroC (COG0082), AroH (COG4401), TrpB (COG0133), TrpB2 (COG1350)

Pathway or system: Aromatic amino acid biosynthesis.
